Clusters of the STRING functional association network
Organism: Cajanus cajan

Mixed, incl. Retrotransposon Copia-like, N-terminal, and Domain of unknown function DUF4371: KK1_049601, KK1_045926, KK1_045698, KK1_044762, KK1_044644, KK1_043215, KK1_040559, KK1_038484, KK1_036125, KK1_036141, KK1_036067, KK1_036004, KK1_035543, KK1_034775, KK1_033817, KK1_033822, KK1_033588, KK1_033418, KK1_033170, KK1_033000, KK1_032919, KK1_032786, KK1_031413, KK1_031252, KK1_030453, KK1_029520, KK1_026583, KK1_025872, KK1_025635, KK1_024835, KK1_000809, KK1_001407, KK1_004518, KK1_014445, KK1_015387, KK1_015648, KK1_016196, KK1_017061, KK1_017530, KK1_017877, KK1_017966, KK1_018411, KK1_022238, KK1_009752, KK1_011288, KK1_005321, KK1_006768, KK1_021414, KK1_048667
Mixed, incl. Domain of unknown function DUF4371, and Retrotransposon Copia-like, N-terminal: KK1_049601, KK1_044762, KK1_044644, KK1_036125, KK1_036141, KK1_036067, KK1_034775, KK1_033817, KK1_033822, KK1_033588, KK1_033418, KK1_033000, KK1_031413, KK1_030453, KK1_029520, KK1_026583, KK1_025872, KK1_001407, KK1_004518, KK1_015387, KK1_017877, KK1_018411, KK1_022238, KK1_011288, KK1_005321, KK1_021414
Mixed, incl. Domain of unknown function DUF4371, and Retrotransposon Copia-like, N-terminal: KK1_049601, KK1_044762, KK1_044644, KK1_036067, KK1_034775, KK1_033588, KK1_033000, KK1_031413, KK1_030453, KK1_026583, KK1_025872, KK1_001407, KK1_015387, KK1_017877, KK1_021414
Mixed, incl. Zinc finger, TTF-type, and Domain of unknown function (DUF4371): KK1_034775, KK1_033588, KK1_033000, KK1_031413, KK1_030453, KK1_025872, KK1_001407, KK1_021414
Photosystem II: PsbB, KK1_047691, PsbD, KK1_044705, lhbA, KK1_044492, KK1_044493, psbE, KK1_042106, KK1_042082, KK1_042110, KK1_042081, KK1_042113, KK1_042131, KK1_041897, KK1_041494, KK1_040552, KK1_040553, KK1_036914, KK1_035549, KK1_035466, KK1_035287, KK1_034969, KK1_034759, KK1_032942, KK1_032819, KK1_032461, KK1_032466, KK1_029055, KK1_024793, KK1_024397, KK1_000568, KK1_000921, KK1_000994, KK1_004139, KK1_014255, KK1_015006, psbH, KK1_015520, KK1_022955, KK1_023557, KK1_016747, KK1_018490, KK1_019636, KK1_012998, KK1_023932, KK1_021549, KK1_010645, KK1_005227, PsbC, KK1_005944, PsbA, KK1_007296, KK1_019932, KK1_020066, KK1_050549, KK1_050412, PsbK, KK1_049197
Mixed, incl. Retrotransposon Copia-like, N-terminal: KK1_049601, KK1_044644, KK1_036067, KK1_026583, KK1_015387
Mixed, incl. Retrotransposon Copia-like, N-terminal: KK1_036125, KK1_033817, KK1_033822, KK1_033418, KK1_029520, KK1_004518, KK1_011288, KK1_005321
Photosystem II: PsbB, KK1_047691, PsbD, KK1_044705, lhbA, KK1_044492, KK1_044493, psbE, KK1_042106, KK1_042082, KK1_042110, KK1_042081, KK1_042113, KK1_042131, KK1_041897, KK1_041494, KK1_040552, KK1_040553, KK1_036914, KK1_035549, KK1_035466, KK1_035287, KK1_034969, KK1_034759, KK1_032942, KK1_032461, KK1_032466, KK1_029055, KK1_024793, KK1_024397, KK1_000568, KK1_000921, KK1_000994, KK1_004139, KK1_014255, KK1_015006, psbH, KK1_015520, KK1_022955, KK1_023557, KK1_016747, KK1_018490, KK1_019636, KK1_012998, KK1_005227, PsbC, KK1_005944, PsbA, KK1_007296, KK1_020066, KK1_050549, KK1_050412, PsbK, KK1_049197
Retrotransposon Copia-like, N-terminal, and Gag-polypeptide of LTR copia-type: KK1_045926, KK1_045698, KK1_043215, KK1_040559, KK1_038484, KK1_036004, KK1_035543, KK1_033170, KK1_032919, KK1_032786, KK1_031252, KK1_025635, KK1_024835, KK1_000809, KK1_014445, KK1_015648, KK1_016196, KK1_017061, KK1_017530, KK1_017966, KK1_009752, KK1_006768, KK1_048667
Retrotransposon Copia-like, N-terminal, and Gag-polypeptide of LTR copia-type: KK1_045926, KK1_045698, KK1_036004, KK1_035543, KK1_033170, KK1_032786, KK1_025635, KK1_000809, KK1_014445, KK1_016196, KK1_017530, KK1_017966, KK1_006768, KK1_048667
Mixed, incl. Retrotransposon Copia-like, N-terminal: KK1_045926, KK1_025635, KK1_000809, KK1_014445, KK1_017966, KK1_006768, KK1_048667
Photosystem II: PsbB, KK1_047691, PsbD, KK1_044705, lhbA, KK1_044492, KK1_044493, psbE, KK1_042082, KK1_042110, KK1_042081, KK1_042113, KK1_042131, KK1_041897, KK1_041494, KK1_040552, KK1_040553, KK1_036914, KK1_035549, KK1_035466, KK1_034969, KK1_034759, KK1_032942, KK1_032461, KK1_032466, KK1_029055, KK1_024793, KK1_024397, KK1_000568, KK1_000921, KK1_000994, KK1_014255, KK1_015006, psbH, KK1_015520, KK1_022955, KK1_023557, KK1_016747, KK1_018490, KK1_019636, KK1_012998, KK1_005227, PsbC, KK1_005944, PsbA, KK1_007296, KK1_020066, KK1_050549, KK1_049197
Mixed, incl. Domain of unknown function DUF4219, and Spliceosomal complex disassembly: KK1_040559, KK1_038484, KK1_032919, KK1_031252, KK1_024835, KK1_015648, KK1_009752
Photosystem II: PsbB, KK1_047691, PsbD, KK1_044705, lhbA, KK1_044492, KK1_044493, psbE, KK1_042082, KK1_042081, KK1_042113, KK1_042131, KK1_041897, KK1_041494, KK1_040552, KK1_040553, KK1_036914, KK1_035549, KK1_034969, KK1_032942, KK1_032461, KK1_032466, KK1_029055, KK1_024793, KK1_024397, KK1_000921, KK1_000994, KK1_014255, KK1_015006, psbH, KK1_015520, KK1_022955, KK1_023557, KK1_019636, KK1_012998, KK1_005227, PsbC, KK1_005944, PsbA, KK1_007296, KK1_020066, KK1_050549, KK1_049197
Uncharacterized: KK1_048775, KK1_043308, KK1_041926, KK1_033160, KK1_025988, KK1_025838, KK1_001931, KK1_015610, KK1_016603, KK1_048801
Uncharacterized: KK1_041926, KK1_033160, KK1_025988, KK1_025838, KK1_016603
Uncharacterized: KK1_048775, KK1_043308, KK1_001931, KK1_015610, KK1_048801
Photosystem II: PsbB, KK1_047691, PsbD, KK1_044705, lhbA, KK1_044492, KK1_044493, psbE, KK1_042082, KK1_042081, KK1_042113, KK1_042131, KK1_041897, KK1_041494, KK1_040552, KK1_040553, KK1_036914, KK1_032461, KK1_032466, KK1_024397, KK1_000921, KK1_014255, KK1_015006, psbH, KK1_015520, KK1_022955, KK1_023557, KK1_019636, KK1_012998, KK1_005227, PsbC, KK1_005944, PsbA, KK1_007296, KK1_020066, KK1_050549, KK1_049197
Mixed, incl. Domain of unknown function (DUF4219), and Gag-polypeptide of LTR copia-type: KK1_047548, KK1_046197, KK1_044856, KK1_044490, KK1_043479, KK1_042956, KK1_042945, KK1_042794, KK1_042704, KK1_042321, KK1_041828, KK1_041527, KK1_040419, KK1_038823, KK1_036650, KK1_036235, KK1_035046, KK1_034928, KK1_034789, KK1_033561, KK1_033260, KK1_033146, KK1_031818, KK1_031768, KK1_031477, KK1_031346, KK1_030449, KK1_029508, KK1_029425, KK1_028511, KK1_027746, KK1_027169, KK1_026424, KK1_025986, KK1_026025, KK1_025773, KK1_025784, KK1_000880, KK1_001607, KK1_013899, KK1_014383, KK1_016831, KK1_017448, KK1_017849, KK1_013448, KK1_021967, KK1_022035, KK1_008708, KK1_009151, KK1_010228, KK1_004716, KK1_005086, KK1_007454, KK1_007889, KK1_047838, KK1_048018, KK1_048625
Mixed, incl. Domain of unknown function (DUF4219), and Retrotransposon Copia-like, N-terminal: KK1_047548, KK1_046197, KK1_044856, KK1_044490, KK1_043479, KK1_042956, KK1_042945, KK1_042794, KK1_042704, KK1_042321, KK1_041527, KK1_040419, KK1_038823, KK1_036650, KK1_036235, KK1_034928, KK1_033561, KK1_033260, KK1_033146, KK1_031818, KK1_031768, KK1_031477, KK1_031346, KK1_030449, KK1_029508, KK1_027746, KK1_027169, KK1_026424, KK1_025986, KK1_026025, KK1_025773, KK1_025784, KK1_001607, KK1_013899, KK1_014383, KK1_016831, KK1_017448, KK1_017849, KK1_013448, KK1_021967, KK1_022035, KK1_009151, KK1_010228, KK1_004716, KK1_005086, KK1_007454, KK1_007889, KK1_048625
Mixed, incl. Domain of unknown function (DUF4219), and Retrotransposon Copia-like, N-terminal: KK1_047548, KK1_046197, KK1_044856, KK1_043479, KK1_042956, KK1_042945, KK1_042794, KK1_042321, KK1_041527, KK1_040419, KK1_038823, KK1_036235, KK1_034928, KK1_033561, KK1_033260, KK1_033146, KK1_031818, KK1_031768, KK1_031477, KK1_030449, KK1_029508, KK1_027746, KK1_026424, KK1_025986, KK1_026025, KK1_025773, KK1_025784, KK1_013899, KK1_014383, KK1_016831, KK1_017448, KK1_017849, KK1_013448, KK1_021967, KK1_022035, KK1_009151, KK1_010228, KK1_004716, KK1_005086, KK1_007454, KK1_048625
Domain of unknown function (DUF4219), and Gag-polypeptide of LTR copia-type: KK1_047548, KK1_046197, KK1_044856, KK1_043479, KK1_042794, KK1_042321, KK1_041527, KK1_038823, KK1_034928, KK1_033561, KK1_033146, KK1_031818, KK1_031768, KK1_031477, KK1_030449, KK1_026424, KK1_025986, KK1_026025, KK1_025773, KK1_025784, KK1_013899, KK1_014383, KK1_016831, KK1_013448, KK1_021967, KK1_022035, KK1_009151, KK1_010228, KK1_004716, KK1_005086, KK1_007454, KK1_048625
Mixed, incl. Domain of unknown function (DUF4219), and Retrotransposon Copia-like, N-terminal: KK1_046197, KK1_043479, KK1_042321, KK1_041527, KK1_034928, KK1_031818, KK1_031768, KK1_030449, KK1_025986, KK1_026025, KK1_025773, KK1_025784, KK1_013899, KK1_013448, KK1_022035, KK1_004716, KK1_005086
Mixed, incl. Domain of unknown function DUF4219, and Retrotransposon Copia-like, N-terminal: KK1_043479, KK1_041527, KK1_031768, KK1_030449, KK1_025773, KK1_013899, KK1_013448, KK1_022035
Photosynthetic electron transport in photosystem II, and Phosphate ion binding: PsbB, KK1_047691, PsbD, KK1_044705, lhbA, KK1_044492, KK1_044493, psbE, KK1_042082, KK1_042081, KK1_042113, KK1_042131, KK1_041494, KK1_040552, KK1_040553, KK1_036914, KK1_015006, psbH, KK1_019636, KK1_005227, PsbC, PsbA, KK1_050549, KK1_049197
Mixed, incl. Domain of unknown function (DUF4219): KK1_046197, KK1_034928, KK1_031818, KK1_025986, KK1_025784, KK1_005086
Photosynthetic electron transport in photosystem II, and Photosystem II reaction center: PsbB, PsbD, lhbA, psbE, KK1_042082, KK1_042113, KK1_042131, KK1_040552, KK1_040553, KK1_036914, psbH, KK1_019636, PsbC, PsbA, KK1_050549
Mixed, incl. Domain of unknown function (DUF4219), and histidyl-tRNA aminoacylation: KK1_047548, KK1_044856, KK1_042794, KK1_038823, KK1_033561, KK1_033146, KK1_031477, KK1_026424, KK1_014383, KK1_016831, KK1_021967, KK1_009151, KK1_010228, KK1_007454, KK1_048625
Photosystem II reaction center, and Photosynthetic reaction centre, L/M: PsbB, PsbD, lhbA, psbE, KK1_042113, KK1_042131, KK1_019636, PsbC, PsbA, KK1_050549
Mixed, incl. histidyl-tRNA aminoacylation, and Domain of unknown function DUF4219: KK1_044856, KK1_031477, KK1_016831, KK1_021967, KK1_007454
Mixed, incl. Domain of unknown function (DUF4219): KK1_047548, KK1_042794, KK1_038823, KK1_033561, KK1_014383, KK1_010228, KK1_048625
Photosynthetic reaction centre, L/M, and Photosystem antenna protein-like superfamily: PsbB, PsbD, psbE, PsbC, PsbA
Domain of unknown function DUF4219, and Retrotransposon Copia-like, N-terminal: KK1_042956, KK1_042945, KK1_040419, KK1_033260, KK1_029508
Mixed, incl. histidyl-tRNA aminoacylation, and Retrotransposon Copia-like, N-terminal: KK1_044490, KK1_042704, KK1_036650, KK1_031346, KK1_027169, KK1_001607, KK1_007889
Mixed, incl. S-locus glycoprotein domain, and Expansin, cellulose-binding-like domain: KK1_041828, KK1_035046, KK1_028511, KK1_008708, KK1_047838, KK1_048018
Transposon, En/Spm-like, and histidyl-tRNA aminoacylation: KK1_049591, KK1_048772, KK1_048768, KK1_048330, KK1_047984, KK1_047721, KK1_047707, KK1_047719, KK1_047720, KK1_047251, KK1_046977, KK1_046610, KK1_045982, KK1_045871, KK1_045793, KK1_045586, KK1_042971, KK1_040252, KK1_040253, KK1_038167, KK1_035797, KK1_035314, KK1_035209, KK1_035179, KK1_034336, KK1_033565, KK1_030592, KK1_029430, KK1_027696, KK1_027656, KK1_027594, KK1_025097, KK1_002307, KK1_002729, KK1_003502, KK1_014721, KK1_023021, KK1_023305, KK1_023334, KK1_016634, KK1_016733, KK1_018335, KK1_011828, KK1_024060, KK1_022537, KK1_010735, KK1_007262, KK1_007261, KK1_020611, KK1_048902, KK1_045419, KK1_044907, KK1_050124, KK1_046472, KK1_049576
Transposon, En/Spm-like: KK1_049591, KK1_048772, KK1_048768, KK1_048330, KK1_047707, KK1_047719, KK1_047251, KK1_046977, KK1_046610, KK1_045871, KK1_045586, KK1_042971, KK1_040252, KK1_040253, KK1_035209, KK1_035179, KK1_034336, KK1_030592, KK1_029430, KK1_027696, KK1_027656, KK1_027594, KK1_002729, KK1_003502, KK1_014721, KK1_023021, KK1_023334, KK1_016733, KK1_018335, KK1_011828, KK1_024060, KK1_022537, KK1_010735, KK1_007261, KK1_020611, KK1_048902, KK1_045419, KK1_044907, KK1_050124, KK1_046472
Transposon, En/Spm-like, and Domain of unknown function DUF4216: KK1_049591, KK1_048772, KK1_048768, KK1_048330, KK1_046977, KK1_045871, KK1_045586, KK1_042971, KK1_040252, KK1_040253, KK1_035209, KK1_035179, KK1_034336, KK1_030592, KK1_029430, KK1_027696, KK1_027656, KK1_027594, KK1_002729, KK1_014721, KK1_023021, KK1_023334, KK1_018335, KK1_011828, KK1_024060, KK1_022537, KK1_010735, KK1_020611, KK1_048902, KK1_045419, KK1_044907, KK1_050124
Domain of unknown function DUF4216, and Transposon, En/Spm-like: KK1_049591, KK1_048772, KK1_048330, KK1_046977, KK1_045871, KK1_042971, KK1_040252, KK1_040253, KK1_030592, KK1_027696, KK1_027656, KK1_027594, KK1_014721, KK1_023021, KK1_023334, KK1_018335, KK1_011828, KK1_010735, KK1_048902, KK1_045419, KK1_050124
Mixed, incl. Domain of unknown function DUF4216, and Transposase-associated domain: KK1_049591, KK1_048330, KK1_027696, KK1_027594, KK1_014721, KK1_023021, KK1_023334, KK1_018335, KK1_010735, KK1_048902, KK1_045419
